Pyruvate metabolism - Mirounga angustirostris (Northern elephant seal)
KEGG pathway mano00620
Organism: Mirounga angustirostris (Northern elephant seal) (Eukaryotes > Animals > Mammals > Carnivora)
The steps and any description are KEGG's general ones. This genome's genes are matched to them by orthology.
Only part of this genome's gene assignments is listed here.
Class: Metabolism > Carbohydrate metabolism

[Pyruvate oxidation, pyruvate => acetyl-CoA (module M00307, complete in this genome)]
(1) Pyruvate + Thiamin diphosphate => 2-(alpha-Hydroxyethyl)thiamine diphosphate. Pyruvate + Thiamin diphosphate <=> 2-(alpha-Hydroxyethyl)thiamine diphosphate + CO2 (R00014, EC 1.2.4.1). Catalysed by pyruvate dehydrogenase E1 component subunit alpha: PDHA1 (123844794), PDHA2 (123847582); pyruvate dehydrogenase E1 component subunit beta: PDHB (123833678).
(2) 2-(alpha-Hydroxyethyl)thiamine diphosphate + Enzyme N6-(lipoyl)lysine <=> [Dihydrolipoyllysine-residue acetyltransferase] S-acetyldihydrolipoyllysine + Thiamin diphosphate (R03270, EC 1.2.4.1). Catalysed by pyruvate dehydrogenase E1 component subunit alpha: PDHA1, PDHA2; pyruvate dehydrogenase E1 component subunit beta: PDHB.
(3) [Dihydrolipoyllysine-residue acetyltransferase] S-acetyldihydrolipoyllysine <=> Acetyl-CoA + Enzyme N6-(dihydrolipoyl)lysine. Acetyl-CoA + Enzyme N6-(dihydrolipoyl)lysine <=> CoA + [Dihydrolipoyllysine-residue acetyltransferase] S-acetyldihydrolipoyllysine (R02569, EC 2.3.1.12). Catalysed by pyruvate dehydrogenase E2 component (dihydrolipoyllysine-residue acetyltransferase): DLAT (123857805).
* Alternative to steps 1-3: Pyruvate => Acetyl-CoA. Pyruvate + CoA + NAD+ <=> Acetyl-CoA + CO2 + NADH + H+ (R00209, EC 1.2.1.104). Catalysed by pyruvate dehydrogenase E1 component subunit alpha: PDHA1, PDHA2; pyruvate dehydrogenase E1 component subunit beta: PDHB; dihydrolipoyl dehydrogenase: DLD (123835706); pyruvate dehydrogenase E2 component (dihydrolipoyllysine-residue acetyltransferase): DLAT.
(4) Enzyme N6-(dihydrolipoyl)lysine <=> Enzyme N6-(lipoyl)lysine. Enzyme N6-(dihydrolipoyl)lysine + NAD+ <=> Enzyme N6-(lipoyl)lysine + NADH + H+ (R07618, EC 1.8.1.4). Catalysed by dihydrolipoyl dehydrogenase: DLD.

[Further reactions]
* Oxaloacetate <=> (S)-Malate. (S)-Malate + NAD+ <=> Oxaloacetate + NADH + H+ (R00342, EC 1.1.1.37). Catalysed by malate dehydrogenase: MDH1 (123851252).
* Phosphoenolpyruvate => Pyruvate. ATP + Pyruvate <=> ADP + Phosphoenolpyruvate (R00200, EC 2.7.1.40). Catalysed by pyruvate kinase: 123863301; pyruvate kinase isozymes R/L: PKLR (123845261).
* Acetyl phosphate => Acetate. Acetyl phosphate + H2O <=> Acetate + Orthophosphate (R00317, EC 3.6.1.7). Catalysed by acylphosphatase: ACYP2 (123851309), ACYP1 (123861796).
* Acetyl-CoA => Acetate. Acetyl-CoA + H2O <=> CoA + Acetate (R00227, EC 3.1.2.1). Catalysed by acetyl-CoA hydrolase: ACOT12 (123835239).
* Acetate <=> Acetyl adenylate. ATP + Acetate <=> Diphosphate + Acetyl adenylate (R00316, EC 6.2.1.1). Catalysed by acetyl-CoA synthetase: ACSS1 (123851490), ACSS2 (123851712).
* Acetyl adenylate <=> Acetyl-CoA. Acetyl adenylate + CoA <=> AMP + Acetyl-CoA (R00236, EC 6.2.1.1). Catalysed by acetyl-CoA synthetase: ACSS1, ACSS2.
* Acetyl-CoA => Acetoacetyl-CoA. 2 Acetyl-CoA <=> CoA + Acetoacetyl-CoA (R00238, EC 2.3.1.9). Catalysed by acetyl-CoA C-acetyltransferase: ACAT2 (123836794), ACAT1 (123857852).
* Pyruvate => Oxaloacetate. ATP + Pyruvate + HCO3- <=> ADP + Orthophosphate + Oxaloacetate (R00344, EC 6.4.1.1). Catalysed by pyruvate carboxylase: PC (123856911).
* Acetyl-CoA => Malonyl-CoA. ATP + Acetyl-CoA + HCO3- <=> ADP + Orthophosphate + Malonyl-CoA (R00742, EC 6.4.1.2). Catalysed by acetyl-CoA carboxylase / biotin carboxylase 2: ACACB (123852982); acetyl-CoA carboxylase / biotin carboxylase 1: ACACA (123854757).
* (R)-Lactate => Pyruvate. (R)-Lactate + 2 Ferricytochrome c <=> Pyruvate + 2 Ferrocytochrome c + 2 H+ (R00197, EC 1.1.2.4). Catalysed by D-lactate dehydrogenase (cytochrome): LDHD (123855267).
* Phosphoenolpyruvate => Pyruvate. Nucleoside triphosphate + Pyruvate <=> NDP + Phosphoenolpyruvate (R02320, EC 2.7.1.40). Catalysed by pyruvate kinase: 123863301; pyruvate kinase isozymes R/L: PKLR.
* Oxaloacetate <=> Phosphoenolpyruvate. GTP + Oxaloacetate <=> GDP + Phosphoenolpyruvate + CO2 (R00431, EC 4.1.1.32). Catalysed by phosphoenolpyruvate carboxykinase (GTP): PCK1 (123851916), PCK2 (123861457).
* Oxaloacetate <=> Phosphoenolpyruvate. ITP + Oxaloacetate <=> IDP + Phosphoenolpyruvate + CO2 (R00726, EC 4.1.1.32). Catalysed by phosphoenolpyruvate carboxykinase (GTP): PCK1, PCK2.
* Ethanol <=> Acetaldehyde. Ethanol + NADP+ <=> Acetaldehyde + NADPH + H+ (R00746, EC 1.1.1.2). Catalysed by alcohol dehydrogenase (NADP+): AKR1A1 (123859664).
* Acetaldehyde <=> Acetate. Acetaldehyde + NAD+ + H2O <=> Acetate + NADH + H+ (R00710, EC 1.2.1.3). Catalysed by aldehyde dehydrogenase (NAD+): ALDH3A2 (123840586), 123847815, ALDH1B1 (123849808), ALDH2 (123853072), ALDH16A1 (123855858); aldehyde dehydrogenase family 9 member A1: ALDH9A1 (123845908); aldehyde dehydrogenase family 7 member A1: ALDH7A1 (123854077).
* Ethanol <=> Acetaldehyde. Ethanol + NAD+ <=> Acetaldehyde + NADH + H+ (R00754, EC 1.1.1.1). Catalysed by S-(hydroxymethyl)glutathione dehydrogenase / alcohol dehydrogenase: ADH5 (123848376); alcohol dehydrogenase 6: 123848887; alcohol dehydrogenase 4: 123848374.
* (R)-S-Lactoylglutathione => (R)-Lactate. (R)-S-Lactoylglutathione + H2O <=> Glutathione + (R)-Lactate (R01736, EC 3.1.2.6). Catalysed by hydroxyacylglutathione hydrolase: 123836144, HAGH (123844346).
* (R)-Lactaldehyde <=> Methylglyoxal. (R)-Lactaldehyde + NAD+ <=> Methylglyoxal + NADH + H+ (R02527, EC 1.1.1.79). Catalysed by glyoxylate/hydroxypyruvate reductase: GRHPR (123849795).
* (R)-S-Lactoylglutathione <=> Methylglyoxal. (R)-S-Lactoylglutathione <=> Glutathione + Methylglyoxal (R02530, EC 4.4.1.5). Catalysed by lactoylglutathione lyase: GLO1 (123837705).

[Modules complete in this genome]
* Pyruvate oxidation, pyruvate => acetyl-CoA (M00307)
